Organism: Aquella oligotrophica DSM 100970, genome GCF_002892535.1 (Betaproteobacteria); 9 of 9 orthologous groups of one pathway present.

- UbiC, Chorismate lyase (COG3161; EC 4.1.3.40): CUN60_RS09965 (WP_102951895.1, 167 aa)
- UbiA, 4-hydroxybenzoate polyprenyltransferase (COG0382; EC 2.5.1.39): CUN60_RS02970 (WP_102950605.1, 289 aa), CUN60_RS04655 (WP_102950908.1, 288 aa)
- UbiD, 3-polyprenyl-4-hydroxybenzoate decarboxylase catalytic subunit (COG0043; EC 4.1.1.98): CUN60_RS01065 (WP_102950250.1, 488 aa)
- UbiX, 3-polyprenyl-4-hydroxybenzoate decarboxylase partner subunit (COG0163; EC 2.5.1.129): CUN60_RS09195 (WP_102951757.1, 200 aa)
- UbiH, 2-polyprenyl-6-methoxyphenol hydroxylase (COG0654; EC 1.14.13.240): CUN60_RS01250 (WP_102950286.1, 474 aa), CUN60_RS02370 (WP_102950494.1, 376 aa), CUN60_RS02375 (WP_102950495.1, 311 aa)
- AarF, Probable protein kinase of UbiI (COG0661): CUN60_RS11685 (WP_102952213.1, 507 aa)
- UbiG, 2-polyprenyl-6-hydroxyphenol methylase (COG2227; EC 2.1.1.222): CUN60_RS00015 (WP_102950044.1, 545 aa), CUN60_RS07520 (WP_102951451.1, 231 aa), CUN60_RS07595 (WP_102951464.1, 207 aa), CUN60_RS13030 (WP_102952416.1, 254 aa)
- COQ7, Demethoxyubiquinone hydroxylase (COG2941; EC 1.14.99.60): CUN60_RS02870 (WP_102950585.1, 206 aa)
- COQ4, Ubiquinone biosynthesis protein COQ4 (COG5031; EC 4.1.1.130): CUN60_RS04365 (WP_102950852.1, 304 aa)

Pathway or system: Ubiquinone biosynthesis.
